Organism: Maribellus luteus. Proteins placed by automatic annotation (unreviewed entries).

Sub-pathway: 1-deoxy-D-xylulose 5-phosphate from D-glyceraldehyde 3-phosphate and pyruvate
Step 1 of 1: 1-deoxy-D-xylulose-5-phosphate synthase (EC 2.2.1.7). Genes: dxs (D1614_02850, A0A399T060)
  D-glyceraldehyde 3-phosphate + pyruvate + H(+) = 1-deoxy-D-xylulose 5-phosphate + CO2 [RHEA:12605]

Pathway: 1-deoxy-D-xylulose 5-phosphate biosynthesis (metabolic intermediate biosynthesis) in Maribellus luteus.
